# Glycerophospholipid metabolism - Notothenia coriiceps (black rockcod)
KEGG pathway ncc00564
Organism: Notothenia coriiceps (black rockcod) (Eukaryotes > Animals > Fishes > other Teleostei)
The steps and any description are KEGG's general ones. This genome's genes are matched to them by orthology.
Class: Metabolism > Lipid metabolism

[Phosphatidylethanolamine (PE) biosynthesis, ethanolamine => PE (module M00092, complete in this genome)]
(1) Ethanolamine => Ethanolamine phosphate. ATP + Ethanolamine <=> ADP + Ethanolamine phosphate (R01468, EC 2.7.1.82). Catalysed by choline/ethanolamine kinase: 104960717.
(2) Ethanolamine phosphate => CDP-ethanolamine. CTP + Ethanolamine phosphate <=> Diphosphate + CDP-ethanolamine (R02038, EC 2.7.7.14). Catalysed by ethanolamine-phosphate cytidylyltransferase: 104950040.
(3) CDP-ethanolamine => Phosphatidylethanolamine. CDP-ethanolamine + 1,2-Diacyl-sn-glycerol <=> CMP + Phosphatidylethanolamine (R02057, EC 2.7.8.1). Catalysed by ethanolaminephosphotransferase: selenoi (104955041); choline/ethanolamine phosphotransferase: cept1b (104961372).

[Phosphatidylcholine (PC) biosynthesis, choline => PC (module M00090, complete in this genome)]
(1) Choline => Choline phosphate. ATP + Choline <=> ADP + Choline phosphate (R01021, EC 2.7.1.32). Catalysed by choline/ethanolamine kinase: 104960717.
(2) Choline phosphate => CDP-choline. Reaction R01890. No gene is listed for this step.
(3) CDP-choline => Phosphatidylcholine. CDP-choline + 1,2-Diacyl-sn-glycerol <=> CMP + Phosphatidylcholine (R01321, EC 2.7.8.2). Catalysed by diacylglycerol cholinephosphotransferase: chpt1 (104950095); choline/ethanolamine phosphotransferase: cept1b.

[Further reactions]
Phosphatidylserine => Phosphatidylethanolamine. Phosphatidylserine <=> Phosphatidylethanolamine + CO2 (R02055, EC 4.1.1.65). Catalysed by phosphatidylserine decarboxylase: pisd (104959030).
Choline => Acetylcholine. Acetyl-CoA + Choline <=> CoA + Acetylcholine (R01023, EC 2.3.1.6). Catalysed by choline O-acetyltransferase: 104962666.
Acetylcholine => Choline. Acetylcholine + H2O <=> Choline + Acetate (R01026, EC 3.1.1.7). Catalysed by acetylcholinesterase: ache (104945369).
Choline phosphate => Choline. Choline phosphate + H2O <=> Choline + Orthophosphate (R06871, EC 3.1.3.75). Catalysed by phosphoethanolamine/phosphocholine phosphatase: phospho1 (104949136), 104967613.
Phosphatidylcholine => Phosphatidate. Phosphatidylcholine + H2O <=> Phosphatidate + Choline (R01310, EC 3.1.4.4). Catalysed by phospholipase D1/2: 104942354, 104942356, pld1 (104960175); phospholipase D3/4: pld7 (104945004), pld4 (104949714), 104956292.
Phosphatidate => 1,2-Diacyl-sn-glycerol. Phosphatidate + H2O <=> 1,2-Diacyl-sn-glycerol + Orthophosphate (R02239, EC 3.1.3.4). Catalysed by phospholipid phosphatase: 104945627, 104961489, plpp2a (104967395); phosphatidate phosphatase LPIN: 104949544, lpin2 (104949659), 104959225, 104959439, 104962930; diacylglycerol diphosphate phosphatase / phosphatidate phosphatase: plpp5 (104951616).
1,2-Diacyl-sn-glycerol => Phosphatidate. ATP + 1,2-Diacyl-sn-glycerol <=> ADP + Phosphatidate (R02240, EC 2.7.1.107). Catalysed by diacylglycerol kinase (ATP): dgke (104943127), dgkab (104954754), dgkb (104960390), 104965273.
Phosphatidylcholine => 1-Acyl-sn-glycero-3-phosphocholine. Phosphatidylcholine + H2O <=> 1-Acyl-sn-glycero-3-phosphocholine + Fatty acid (R01315, EC 3.1.1.4). Catalysed by secretory phospholipase A2: 104953273, proca1 (104967579); phospholipase B1, membrane-associated: 104958255, plb1 (104964387); cytosolic phospholipase A2: pla2g4a (104955131).
1-Acyl-sn-glycero-3-phosphocholine => Phosphatidylcholine. Acyl-CoA + 1-Acyl-sn-glycero-3-phosphocholine <=> CoA + Phosphatidylcholine (R01318, EC 2.3.1.23). Catalysed by lysophosphatidylcholine acyltransferase / lyso-PAF acetyltransferase: lpcat1 (104943321), lpcat2 (104964802); lysophospholipid acyltransferase: lpcat4 (104943498); lysophospholipid acyltransferase 5: lpcat3 (104949837).
1-Acyl-sn-glycero-3-phosphocholine => sn-Glycero-3-phosphocholine. 1-Acyl-sn-glycero-3-phosphocholine + H2O <=> sn-Glycero-3-phosphocholine + Fatty acid (R02746, EC 3.1.1.5). Catalysed by lysophospholipase I: lypla1 (104954568); lysophospholipase III: pla2g15 (104948923); phospholipase B1, membrane-associated: 104958255, plb1; lysophospholipid hydrolase: pnpla6 (104943113), pnpla7b (104955095).
sn-Glycero-3-phosphocholine => sn-Glycerol 3-phosphate + Choline. sn-Glycero-3-phosphocholine + H2O <=> Choline + sn-Glycerol 3-phosphate (R01030, EC 3.1.4.2). Catalysed by glycerophosphocholine phosphodiesterase GPCPD1: gpcpd1 (104947581); glycerophosphocholine phosphodiesterase: gdpd5b (104962764).
sn-Glycerol 3-phosphate <=> Glycerone phosphate. sn-Glycerol 3-phosphate + NAD+ <=> Glycerone phosphate + NADH + H+ (R00842, EC 1.1.1.8). Catalysed by glycerol-3-phosphate dehydrogenase (NAD+): 104952763, gpd1 (104967388).
Glycerone phosphate => Acylglycerone phosphate. Acyl-CoA + Glycerone phosphate <=> CoA + Acylglycerone phosphate (R01013, EC 2.3.1.42). Catalysed by glyceronephosphate O-acyltransferase: gnpat2 (104958965).
1-Acyl-sn-glycerol 3-phosphate => Phosphatidate. Phosphatidate + CoA <=> 1-Acyl-sn-glycerol 3-phosphate + Acyl-CoA (R02241, EC 2.3.1.51). Catalysed by lysocardiolipin and lysophospholipid acyltransferase: lclat1 (104964388); lysophospholipid acyltransferase 1/2: mboat1 (104941104), mboat2a (104953631); lysophosphatidic acid acyltransferase / lysophosphatidylinositol acyltransferase: agpat4 (104953036), agpat3 (104955724); lysophosphatidiate acyltransferase: agpat5 (104948428).
sn-Glycerol 3-phosphate <=> Glycerone phosphate. sn-Glycerol 3-phosphate + FAD <=> Glycerone phosphate + FADH2 (R00848, EC 1.1.5.3). Catalysed by glycerol-3-phosphate dehydrogenase: gpd2 (104964156).
sn-Glycerol 3-phosphate => 1-Acyl-sn-glycerol 3-phosphate. sn-Glycerol 3-phosphate + Acyl-CoA <=> 1-Acyl-sn-glycerol 3-phosphate + CoA (R00851, EC 2.3.1.15). Catalysed by glycerol-3-phosphate O-acyltransferase 1/2: 104963151, gpam (104967599); glycerol-3-phosphate O-acyltransferase 3/4: agpat6 (104941662), 104946304, 104956150, agpat9l (104956793).
CDP-glycerol => sn-Glycerol 3-phosphate. CDP-glycerol + H2O <=> CMP + sn-Glycerol 3-phosphate (R00855, EC 3.6.1.16). Catalysed by manganese-dependent ADP-ribose/CDP-alcohol diphosphatase: adprm (104963227).
Phosphatidylserine => 2-Acyl-sn-glycero-3-phosphoserine. Phosphatidylserine + H2O <=> 2-Acyl-sn-glycero-3-phosphoserine + Fatty acid (R04034, EC 3.1.1.111). Catalysed by phosphatidylserine sn-1 acylhydrolase: pla1a (104951595).
2-Acyl-sn-glycero-3-phosphocholine => sn-Glycero-3-phosphocholine. 2-Acyl-sn-glycero-3-phosphocholine + H2O <=> sn-Glycero-3-phosphocholine + Fatty acid (R02747, EC 3.1.1.5). Catalysed by lysophospholipase II: lypla2 (104968158); phospholipase B1, membrane-associated: 104958255, plb1; lysophospholipid hydrolase: pnpla6, pnpla7b.
Phosphatidylethanolamine => Phosphatidate. Phosphatidylethanolamine + H2O <=> Ethanolamine + Phosphatidate (R02051, EC 3.1.4.4). Catalysed by phospholipase D1/2: 104942354, 104942356, pld1; phospholipase D3/4: pld7, pld4, 104956292.
Phosphatidylethanolamine => Ethanolamine phosphate + 1,2-Diacyl-sn-glycerol. Phosphatidylethanolamine + H2O <=> 1,2-Diacyl-sn-glycerol + Ethanolamine phosphate (R02052, EC 3.1.4.62). Catalysed by sphingomyelin synthase / ceramide phosphoethanolamine synthase / phosphatidylethanolamine phospholipase C: sgms2a (104953568), sgms1 (104961480); ceramide phosphoethanolamine synthase / phosphatidylethanolamine phospholipase C: samd8 (104943449), 104948432.
Ethanolamine phosphate => Acetaldehyde. Ethanolamine phosphate + H2O <=> Acetaldehyde + Ammonia + Orthophosphate (R00748, EC 4.2.3.2). Catalysed by ethanolamine-phosphate phospho-lyase: etnppl (104966106).
Ethanolamine phosphate => N-Methylethanolamine phosphate. S-Adenosyl-L-methionine + Ethanolamine phosphate <=> S-Adenosyl-L-homocysteine + N-Methylethanolamine phosphate (R02037, EC 2.1.1.103). Catalysed by phosphoethanolamine N-methyltransferase: pmt (104950073).
N-Methylethanolamine phosphate => Phosphodimethylethanolamine. S-Adenosyl-L-methionine + N-Methylethanolamine phosphate <=> S-Adenosyl-L-homocysteine + Phosphodimethylethanolamine (R06868, EC 2.1.1.103). Catalysed by phosphoethanolamine N-methyltransferase: pmt.
Phosphodimethylethanolamine => Choline phosphate. S-Adenosyl-L-methionine + Phosphodimethylethanolamine <=> S-Adenosyl-L-homocysteine + Choline phosphate (R06869, EC 2.1.1.103). Catalysed by phosphoethanolamine N-methyltransferase: pmt.
Ethanolamine phosphate => Ethanolamine. Ethanolamine phosphate + H2O <=> Ethanolamine + Orthophosphate (R06870, EC 3.1.3.75). Catalysed by phosphoethanolamine/phosphocholine phosphatase: phospho1, 104967613.
Phosphatidylethanolamine => 1-Acyl-sn-glycero-3-phosphoethanolamine. Phosphatidylethanolamine + H2O <=> 1-Acyl-sn-glycero-3-phosphoethanolamine + Fatty acid (R02053, EC 3.1.1.4). Catalysed by secretory phospholipase A2: 104953273, proca1; phospholipase B1, membrane-associated: 104958255, plb1; cytosolic phospholipase A2: pla2g4a.
1-Acyl-sn-glycero-3-phosphoethanolamine => sn-Glycero-3-phosphoethanolamine. 1-Acyl-sn-glycero-3-phosphoethanolamine + H2O <=> Fatty acid + sn-Glycero-3-phosphoethanolamine (R03416, EC 3.1.1.5). Catalysed by lysophospholipase I: lypla1; phospholipase B1, membrane-associated: 104958255, plb1; lysophospholipid hydrolase: pnpla6, pnpla7b.
sn-Glycero-3-phosphoethanolamine => Ethanolamine + sn-Glycerol 3-phosphate. sn-Glycero-3-phosphoethanolamine + H2O <=> Ethanolamine + sn-Glycerol 3-phosphate (R01470, EC 3.1.4.2). Catalysed by glycerophosphocholine phosphodiesterase GPCPD1: gpcpd1; glycerophosphocholine phosphodiesterase: gdpd5b.
1-Acyl-sn-glycero-3-phosphoethanolamine => Phosphatidylethanolamine. Phosphatidylethanolamine + CoA <=> 1-Acyl-sn-glycero-3-phosphoethanolamine + Acyl-CoA (R04480, EC 2.3.1.23). Catalysed by lysophospholipid acyltransferase: lpcat4; lysophospholipid acyltransferase 5: lpcat3; lysophospholipid acyltransferase 1/2: mboat1, mboat2a.
2-Acyl-sn-glycero-3-phosphoethanolamine => sn-Glycero-3-phosphoethanolamine. 2-Acyl-sn-glycero-3-phosphoethanolamine + H2O <=> Fatty acid + sn-Glycero-3-phosphoethanolamine (R03417, EC 3.1.1.5). Catalysed by lysophospholipase II: lypla2; phospholipase B1, membrane-associated: 104958255, plb1; lysophospholipid hydrolase: pnpla6, pnpla7b.
CDP-diacylglycerol + Phosphatidylglycerol => Cardiolipin. Phosphatidylglycerol + CDP-diacylglycerol <=> Cardiolipin + CMP (R02030, EC 2.7.8.41). Catalysed by cardiolipin synthase (CMP-forming): crls1 (104952692).
Monolysocardiolipin => Cardiolipin. Acyl-CoA + Monolysocardiolipin <=> CoA + Cardiolipin (R09037, EC 2.3.1.-). Catalysed by monolysocardiolipin acyltransferase: tafazzin (104959980); lysocardiolipin and lysophospholipid acyltransferase: lclat1.
CDP-diacylglycerol => 1-Phosphatidyl-D-myo-inositol. CDP-diacylglycerol + myo-Inositol <=> CMP + 1-Phosphatidyl-D-myo-inositol (R01802, EC 2.7.8.11). Catalysed by CDP-diacylglycerol--inositol 3-phosphatidyltransferase: cdipt (104963085).
1-Acylglycerophosphoinositol => 1-Phosphatidyl-D-myo-inositol. Acyl-CoA + 1-Acylglycerophosphoinositol <=> CoA + 1-Phosphatidyl-D-myo-inositol (R09034, EC 2.3.1.-). Catalysed by lysocardiolipin and lysophospholipid acyltransferase: lclat1; lysophospholipid acyltransferase 7: mboat7 (104960452); lysophosphatidic acid acyltransferase / lysophosphatidylinositol acyltransferase: agpat4, agpat3.
1-Acyl-sn-glycero-3-phosphoserine => Phosphatidylserine. Acyl-CoA + 1-Acyl-sn-glycero-3-phosphoserine <=> CoA + Phosphatidylserine (R09035, EC 2.3.1.-). Catalysed by lysophospholipid acyltransferase: lpcat4; lysophospholipid acyltransferase 5: lpcat3; lysophospholipid acyltransferase 1/2: mboat1, mboat2a.
1-Acyl-sn-glycero-3-phosphoglycerol => Phosphatidylglycerol. Acyl-CoA + 1-Acyl-sn-glycero-3-phosphoglycerol <=> CoA + Phosphatidylglycerol (R09036, EC 2.3.1.-). Catalysed by lysophosphatidylcholine acyltransferase / lyso-PAF acetyltransferase: lpcat1, lpcat2; lysophospholipid acyltransferase: lpcat4; lysocardiolipin and lysophospholipid acyltransferase: lclat1.

[Modules complete in this genome]
Phosphatidylcholine (PC) biosynthesis, choline => PC (M00090)
Phosphatidylethanolamine (PE) biosynthesis, ethanolamine => PE (M00092)
